A KEGG organism pathway
Organism: Neogale vison (American mink) (Eukaryotes > Animals > Mammals > Carnivora)
Projected from a reference pathway through KEGG orthologs, so not all of it need apply to this organism.

Interactions and regulation (reference wiring, genes placed by orthology)
  TLR4 indirectly activates TICAM1.
  TICAM1 indirectly induces expression of IFNB1, CCL5 and 122907669 [CCL2].
  IFNG activates IFNGR1/IFNGR2.
  IFNGR1/IFNGR2 indirectly activates NOS2.
  TNF activates TNFRSF1A.
  TNFRSF1A indirectly activates NOS2.
  The complex of TLR6 + TLR2 activates MYD88.
  MYD88 activates IRAK1/IRAK4.
  MYD88 indirectly activates NOS2.
  IRAK1/IRAK4 activates TRAF6.
  TRAF6 indirectly activates MAP2K4 and IKBKG/CHUK/IKBKB.
  TRAF6 indirectly activates MAPK3/MAPK1 and MAPK12 group (MAPK12, MAPK11, MAPK13, MAPK14) by phosphorylation.
  MAP2K4 activates MAPK10/MAPK8/MAPK9 by phosphorylation.
  MAPK10/MAPK8/MAPK9 activates FOS/JUN by phosphorylation.
  FOS/JUN induces expression of IFNB1, CCL5, 122907669 [CCL2], TNF, IL12A/IL12B, IL6, CXCL8 and 122907685 [CCL3].
  MAPK12 group activates FOS/JUN.
  MAPK12 group indirectly activates PPP2R1A group (PPP2R1A, PPP2R1B, PPP2R2B, PPP2R2A, PPP2R2C, PPP2R2D, PPP2CB, 122891679 [PPP2C]).
  PPP2R1A group inhibits IRAK1/IRAK4 by dephosphorylation.
  MAPK3/MAPK1 activates FOS/JUN.
  IKBKG/CHUK/IKBKB phosphorylates NFKBIA.
  NFKBIA dissociates from NFKB1/RELA.
  NFKB1/RELA activates PPP2R1A group.
  NFKB1/RELA induces expression of IL1B.
  122909365 [TLR9] activates MYD88.
  CALR inhibits C1QA/C1QB/C1QC.
  IL10 indirectly inhibits NOS2.
  TGFB1/TGFB2/TGFB3 indirectly inhibits NOS2.
  122906093 [ACE]/122907308 [ACE] inhibits KNG1.
  KNG1 activates BDKRB2.
  BDKRB2 activates GNAQ group (GNAQ, GNA11, GNA14, GNA15).
  GNAQ group indirectly activates PLCB3/PLCB1/PLCB4.
  GNAI3 group (GNAI3, GNAI1, GNAI2, GNAO1) indirectly activates PLCB3/PLCB1/PLCB4.
  GNAL/122915932 [GNAS]/122915933 [GNAS] indirectly activates ADCY1.
  PIK3R3 group (PIK3R3, PIK3R2, PIK3R1, PIK3CD, PIK3CA, PIK3CB) activates AKT1/AKT2/AKT3 via Phosphatidylinositol-3,4,5-trisphosphate.
  FASLG activates FAS.
  FAS activates FADD.
  FADD activates CASP8.
  FADD binds CFLAR.
  CFLAR inhibits CASP8.
  TNFRSF1A indirectly activates FADD.
  The complex of TGFBR1 + TGFBR2 activates SMAD2 by phosphorylation.
  SMAD2 induces expression of SERPINE1.
  FAS indirectly activates CASP8.
  CASP8 indirectly activates NFKBIA.
  NFKB1/RELA induces expression of IL2.
  The complex of 122894561 [TRAV] + CD3D group (CD3D, CD3E, CD3G, CD247) indirectly activates CASP8.

Genes
  PIK3CD (122899425): phosphatidylinositol 4,5-bisphosphate 3-kinase catalytic subunit delta isoform isoform X1 [K00922; EC 2.7.1.153]
  PIK3CA (122908712): phosphatidylinositol 4,5-bisphosphate 3-kinase catalytic subunit alpha isoform [K00922; EC 2.7.1.153]
  PIK3CB (122908899): phosphatidylinositol 4,5-bisphosphate 3-kinase catalytic subunit beta isoform [K00922; EC 2.7.1.153]
  122906093: angiotensin-converting enzyme [K01283; EC 3.4.15.1]
  122907308: angiotensin-converting enzyme-like protein Ace3 [K01283; EC 3.4.15.1]
  FADD (122913265): FAS-associated death domain protein isoform X1 [K02373]
  NFKB1 (122889330): nuclear factor NF-kappa-B p105 subunit isoform X1 [K02580]
  PIK3R3 (122899916): phosphatidylinositol 3-kinase regulatory subunit gamma [K02649]
  PIK3R2 (122909588): phosphatidylinositol 3-kinase regulatory subunit beta [K02649]
  PIK3R1 (122918946): phosphatidylinositol 3-kinase regulatory subunit alpha isoform X1 [K02649]
  TNF (122899945): tumor necrosis factor isoform X1 [K03156]
  TNFRSF1A (122892505): tumor necrosis factor receptor superfamily member 1A [K03158]
  TRAF6 (122912847): TNF receptor-associated factor 6 [K03175; EC 2.3.2.27]
  PPP2R1A (122911710): serine/threonine-protein phosphatase 2A 65 kDa regulatory subunit A alpha isoform [K03456]
  PPP2R1B (122912265): serine/threonine-protein phosphatase 2A 65 kDa regulatory subunit A beta isoform isoform X1 [K03456]
  KNG1 (122908785): kininogen-1 isoform X1 [K03898]
  BDKRB2 (122893102): B2 bradykinin receptor isoform X1 [K03916]
  SERPINE1 (122895984): plasminogen activator inhibitor 1 [K03982]
  C1QA (122898607): complement C1q subcomponent subunit A [K03986]
  C1QB (122898609): complement C1q subcomponent subunit B [K03987]
  C1QC (122898608): complement C1q subcomponent subunit C [K03988]
  C3 (122909817): complement C3 [K03990]
  PPP2R2B (122889649): serine/threonine-protein phosphatase 2A 55 kDa regulatory subunit B beta isoform isoform X1 [K04354]
  PPP2R2A (122889741): serine/threonine-protein phosphatase 2A 55 kDa regulatory subunit B alpha isoform isoform X1 [K04354]
  PPP2R2C (122890558): protein phosphatase 2, regulatory subunit B, gamma isoform X1 [K04354]
  PPP2R2D (122901225): serine/threonine-protein phosphatase 2A 55 kDa regulatory subunit B delta isoform isoform X1 [K04354]
  MAPK3 (122895342): mitogen-activated protein kinase 3 [K04371; EC 2.7.11.24]
  MAPK1 (122903200): mitogen-activated protein kinase 1 [K04371; EC 2.7.11.24]
  FOS (122893478): proto-oncogene c-Fos [K04379]
  PPP2CB (122889911): serine/threonine-protein phosphatase 2A catalytic subunit beta isoform [K04382; EC 3.1.3.16]
  122891679: serine/threonine-protein phosphatase 2A catalytic subunit alpha isoform isoform X1 [K04382; EC 3.1.3.16]
  TGFBR2 (122909050): TGF-beta receptor type-2 isoform X1 [K04388; EC 2.7.11.30]
  FASLG (122918121): tumor necrosis factor ligand superfamily member 6 [K04389]
  FAS (122900656): tumor necrosis factor receptor superfamily member 6 [K04390]
  CASP8 (122902190): caspase-8 isoform X1 [K04398; EC 3.4.22.61]
  MAP2K4 (122906771): dual specificity mitogen-activated protein kinase kinase 4 isoform X1 [K04430; EC 2.7.12.2]
  MAPK10 (122889452): mitogen-activated protein kinase 10 isoform X1 [K04440; EC 2.7.11.24]
  MAPK8 (122900866): mitogen-activated protein kinase 8 isoform X1 [K04440; EC 2.7.11.24]
  MAPK9 (122915651): mitogen-activated protein kinase 9 isoform X1 [K04440; EC 2.7.11.24]
  MAPK12 (122891909): mitogen-activated protein kinase 12 isoform X1 [K04441; EC 2.7.11.24]
  MAPK11 (122891975): mitogen-activated protein kinase 11 [K04441; EC 2.7.11.24]
  MAPK13 (122910068): mitogen-activated protein kinase 13 isoform X1 [K04441; EC 2.7.11.24]
  MAPK14 (122910086): mitogen-activated protein kinase 14 isoform X1 [K04441; EC 2.7.11.24]
  JUN (122900023): transcription factor AP-1 [K04448]
  AKT1 (122894172): RAC-alpha serine/threonine-protein kinase [K04456; EC 2.7.11.1]
  AKT2 (122912036): RAC-beta serine/threonine-protein kinase isoform X1 [K04456; EC 2.7.11.1]
  AKT3 (122918524): RAC-gamma serine/threonine-protein kinase isoform X1 [K04456; EC 2.7.11.1]
  CHUK (122901015): inhibitor of nuclear factor kappa-B kinase subunit alpha isoform X1 [K04467; EC 2.7.11.10]
  SMAD2 (122902898): mothers against decapentaplegic homolog 2 isoform X1 [K04500]
  IL1B (122915760): interleukin-1 beta [K04519]
  GNAO1 (122911436): guanine nucleotide-binding protein G(o) subunit alpha isoform X1 [K04534]
  GNAI3 (122900295): guanine nucleotide-binding protein G(i) subunit alpha-3 [K04630]
  GNAI1 (122904758): guanine nucleotide-binding protein G(i) subunit alpha-1 isoform X1 [K04630]
  GNAI2 (122909406): guanine nucleotide-binding protein G(i) subunit alpha-2 [K04630]
  122915932: guanine nucleotide-binding protein G(s) subunit alpha [K04632]
  122915933: guanine nucleotide-binding protein G(s) subunit alpha [K04632]
  GNAL (122903126): guanine nucleotide-binding protein G(olf) subunit alpha isoform X1 [K04633]
  GNAQ (122917675): guanine nucleotide-binding protein G(q) subunit alpha [K04634]
  GNA11 (122909893): guanine nucleotide-binding protein subunit alpha-11 [K04635]
  GNA14 (122917677): guanine nucleotide-binding protein subunit alpha-14 isoform X1 [K04636]
  GNA15 (122910827): guanine nucleotide-binding protein subunit alpha-15 [K04637]
  TGFBR1 (122917415): TGF-beta receptor type-1 isoform X1 [K04674; EC 2.7.11.30]
  IFNG (122891375): interferon gamma [K04687]
  CFLAR (122902187): CASP8 and FADD-like apoptosis regulator isoform X1 [K04724]
  MYD88 (122909079): myeloid differentiation primary response protein MyD88 isoform X1 [K04729]
  IRAK1 (122896442): interleukin-1 receptor-associated kinase 1 [K04730; EC 2.7.11.1]
  IRAK4 (122891544): interleukin-1 receptor-associated kinase 4 isoform X1 [K04733; EC 2.7.11.1]
  NFKBIA (122893621): NF-kappa-B inhibitor alpha [K04734]
  RELA (122913121): transcription factor p65 [K04735]
  IFNGR1 (122906241): interferon gamma receptor 1 [K05132]
  IFNGR2 (122908329): interferon gamma receptor 2 isoform X1 [K05133]
  IL6 (122904064): interleukin-6 [K05405]
  IL12A (122910459): interleukin-12 subunit alpha [K05406]
  122907685: regakine-1-like [K05408]
  IFNB1 (122916938): interferon beta [K05415]
  IL12B (122901988): interleukin-12 subunit beta [K05425]
  IL2 (122890130): interleukin-2 [K05429]
  IL10 (122918166): interleukin-10 [K05443]
  TICAM1 (122909849): TIR domain-containing adapter molecule 1 [K05842]
  PLCB3 (122913059): 1-phosphatidylinositol 4,5-bisphosphate phosphodiesterase beta-3 [K05858; EC 3.1.4.11]
  PLCB1 (122916255): 1-phosphatidylinositol 4,5-bisphosphate phosphodiesterase beta-1 isoform X1 [K05858; EC 3.1.4.11]
  PLCB4 (122916256): 1-phosphatidylinositol 4,5-bisphosphate phosphodiesterase beta-4 isoform X1 [K05858; EC 3.1.4.11]
  CD3D (122912335): T-cell surface glycoprotein CD3 delta chain [K06450]
  CD3E (122912333): T-cell surface glycoprotein CD3 epsilon chain [K06451]
  CD3G (122912334): T-cell surface glycoprotein CD3 gamma chain [K06452]
  CD247 (122917961): T-cell surface glycoprotein CD3 zeta chain [K06453]
  IKBKB (122889856): inhibitor of nuclear factor kappa-B kinase subunit beta isoform X1 [K07209; EC 2.7.11.10]
  IKBKG (122897563): NF-kappa-B essential modulator isoform X1 [K07210]
  ADCY1 (122904661): adenylate cyclase type 1 [K08041; EC 4.6.1.1]
  CALR (122909675): calreticulin [K08057]
  CXCL8 (122919291): interleukin-8 [K10030]
  TLR2 (122889469): toll-like receptor 2 [K10159]
  TLR4 (122917312): toll-like receptor 4 [K10160]
  122909365: toll-like receptor 9 [K10161]
  TLR6 (122889443): toll-like receptor 6 [K10169]
  122894561: T cell receptor alpha chain V region [K10784]
  CCL5 (122907678): C-C motif chemokine 5 [K12499]
  NOS2 (122907665): nitric oxide synthase, inducible [K13241; EC 1.14.13.39]
  TGFB1 (122912064): transforming growth factor beta-1 proprotein isoform X1 [K13375]
  TGFB2 (122918428): transforming growth factor beta-2 proprotein isoform X1 [K13376]
  TGFB3 (122893231): transforming growth factor beta-3 proprotein [K13377]
  122907669: C-C motif chemokine 2 [K14624]

The pathway described above: Chagas disease - Neogale vison (American mink)
KEGG pathway nvs05142
Class: Human Diseases > Infectious disease: parasitic
